Dimethylallyl diphosphate biosynthesis in Brenneria corticis

Class: Isoprenoid biosynthesis. Proteins placed by automatic annotation (unreviewed entries).

Sub-pathway: dimethylallyl diphosphate from (2E)-4-hydroxy-3-methylbutenyl diphosphate
Step 1 of 1: 4-hydroxy-3-methylbut-2-enyl diphosphate reductase (EC 1.17.7.4). Genes: ispH (DDT56_08710, A0A2U1U571)
  dimethylallyl diphosphate + 2 oxidized [2Fe-2S]-[ferredoxin] + H2O = (2E)-4-hydroxy-3-methylbut-2-enyl diphosphate + 2 reduced [2Fe-2S]-[ferredoxin] + 2 H(+) [RHEA:24825]
  isopentenyl diphosphate + 2 oxidized [2Fe-2S]-[ferredoxin] + H2O = (2E)-4-hydroxy-3-methylbut-2-enyl diphosphate + 2 reduced [2Fe-2S]-[ferredoxin] + 2 H(+) [RHEA:24488]

Sub-pathway: dimethylallyl diphosphate from isopentenyl diphosphate
Step 1 of 1: isopentenyl-diphosphate Delta-isomerase (EC 5.3.3.2). Genes: idi (DDT56_20095, A0A2U1TP70)
  isopentenyl diphosphate = dimethylallyl diphosphate [RHEA:23284]
